Regulon: 473471 targets
Species: Arabidopsis lyrata
Database: PlantRegMap
Method: promoter scan with the factor's binding motif, no further support

Genes with the motif in their promoter (828):
326666 474640 488352 484524 487648 477435 480913 492785 925155 931076 926722 922868 906319 337708 932118 942806 482258 935996 923365 347815 485679 948042 924054 888791 474855
331566 492902 932972 476148 916395 480572 926438 944364 912504 312283 481506 342182 919838 472312 933676 896697 337410 919477 891733 927728 323041 920124 477481 492872 474999
479168 319057 340564 899060 479167 931626 923038 924422 483933 480001 480659 915109 334563 949194 887849 896356 934420 342808 348672 495535 948109 906179 915751 935848 475296
918538 487944 340534 895565 904097 898752 892456 924783 939857 942918 474659 922626 343665 931791 905297 926592 928875 908717 946644 927279 949822 934403 497008 905663 944631
932320 891304 475018 479541 488267 949697 352550 937227 492774 930712 919443 486624 931957 923459 925744 893541 931421 910344 472905 484825 496623 932623 938492 472352 930250
471467 359094 925746 943476 933306 923548 910584 898329 353194 495357 907990 485599 470343 912865 486531 930435 492269 940793 936841 319526 475769 943335 496469 896947 899746
346720 949615 927870 920128 473141 471032 933860 913385 483519 899762 947071 934018 902239 897116 353788 897439 926242 939997 351538 474571 484606 351455 907056 484285 329351
952360 932456 900885 947103 907330 490636 479138 949298 934977 894054 940335 497492 933859 906322 495525 936516 948101 345096 471533 913089 314261 925239 938640 930450 333169
950084 313543 899596 923458 489899 486489 471366 927655 477001 920109 494662 472218 947238 339433 489456 470234 476936 488115 925113 493692 335387 952400 318670 891850 481143
485347 486060 921768 470233 923933 481659 931925 943386 315184 487420 946222 480518 347795 329973 485789 495927 938835 486765 496422 948107 918482 926322 333379 924089 495581
949064 952164 907486 483829 472010 489695 471741 936963 487211 480402 931792 951982 326692 917142 491808 484611 470494 921649 486663 930281 947860 898142 924700 474954 891366
491168 489120 352229 941803 943525 353787 891202 904328 479878 479998 471935 950326 934391 922951 939867 921837 935972 314295 915091 939278 923105 474227 900451 488332 943209
919817 476838 472005 907445 494086 940076 918675 898140 493148 474008 897167 900120 926585 887451 476051 922192 906745 337336 907470 934750 337888 889815 923753 314206 920320
942129 475162 338342 896399 942311 917571 897229 932117 475495 488379 489279 948899 943961 344088 317232 912893 930722 937371 905626 470268 936968 943377 473557 476606 947471
338284 926321 356657 940828 932431 934215 491276 921650 930412 895453 949406 928850 356853 495600 905451 924411 946223 485304 481211 923426 912871 338947 934754 486927 930483
911955 475423 932132 317898 930808 916237 488385 913383 945805 485308 931831 311676 909563 929977 943016 919976 937922 937038 335936 491809 919690 482185 493628 922306 476550
952321 471237 921440 949173 357513 486809 471394 932624 484574 920137 494346 322596 935947 947013 494683 477281 938330 485791 484379 479996 943168 946489 350576 928336 898662
945132 895812 933190 330505 913352 915119 344288 492225 926926 485568 487440 495358 889852 934181 479477 314403 481876 490911 486718 940438 951178 913493 950400 320281 942782
494659 929930 930217 472615 906509 895489 920119 496706 474192 926734 892227 471468 888763 493544 487659 933102 353659 934823 901205 485277 926787 486110 919476 315069 897566
927253 911763 925053 491802 901621 492908 943398 910275 891726 492888 492950 897270 943333 917019 931249 348799 940588 472311 948686 335550 929248 913114 927998 349916 488028
490984 915202 899745 474043 943395 898505 927190 912062 489455 925926 910535 314240 481321 905580 489496 497075 952241 931964 317222 933887 922436 475586 342623 925891 359005
947874 918637 924652 915341 480587 887559 935557 345668 491381 933778 895628 474352 471086 474841 919230 899434 331242 470600 908719 930713 475127 479706 481446 489269 478232
487465 933830 337670 891601 485140 338919 492734 912222 330953 480348 921359 331355 495605 935949 930816 321223 474859 939265 930658 914329 905388 898141 356632 907974 948102
494857 916654 324311 887847 920509 480128 915018 489984 909036 913375 486839 949548 928422 323014 928631 894497 483279 898595 481293 482255 320998 926241 343582 949919 920884
952505 334016 340511 913806 333079 912851 905056 900254 939954 495905 488377 343234 908032 322924 926439 323061 950538 323016 495225 922508 891374 950441 943019 939229 945747
326131 952122 912766 905680 946820 337885 924131 470477 895742 922509 900123 891547 941784 492149 952616 478168 928581 480743 484863 475935 900563 326811 921734 945678 927239
359028 937812 933555 908190 478362 919851 913232 347325 325778 950713 330612 495732 946278 359033 489097 929589 905355 938818 489131 346083 470488 342312 935280 924701 943703
940424 926462 907601 915934 334015 900594 331550 328146 475629 324861 905007 473714 926593 477875 479538 908045 485095 890875 916949 495341 497170 947904 923518 945917 332429
942048 930560 359012 948943 933396 931834 924414 894136 940457 930567 922550 938681 918883 316772 942775 952007 895600 941495 910348 891115 915422 913552 472349 933831 470979
485810 939833 913423 943458 935179 937418 331078 951776 493178 472225 490642 894149 913230 891177 944135 495204 340509 330958 900570 489499 935009 921835 489606 470604 489351
929417 323529 930649 321537 919695 496102 471079 931079 952035 925637 489665 949184 929476 338432 922470 915786 328673 944345 951805 939716 899850 946753 902192 496032 479577
474209 474839 345760 933903 951731 320698 930837 473781 934439 898522 913929 489792 900456 488311 933443 900047 944897 323113 950033 897251 940223 490643 930779 479117 324871
490065 916249 314259 900623 494555 947990 480126 944635 474200 934753 359003 891488 924638 473796 937952 933695 923752 486835 491623 943051 948502 932197 930800 484935 474163
919193 493566 906575
